Organism: Zoysia japonica ssp. nagirizaki
Source: MapMan bin assignment (PLAZA 5.0)

Genes assigned to this bin (1):
- Zjn_sc00148.1.g00180.1.am.mk

MapMan bin: Phytohormone action > signalling peptides > NCRP (non-cysteine-rich-peptide) category > IMA/FEP-peptide activity > IMA/FEP precursor polypeptide
Identifier: 11.10.1.11.1
Parent bin: Phytohormone action > signalling peptides > NCRP (non-cysteine-rich-peptide) category > IMA/FEP-peptide activity
